Gut microbiome atlas model msp_0549: Biotin metabolism
Organism: unclassified Prevotella (metagenomic species pangenome msp_0549)
4 reactions.
The model file names no subsystems; reactions are grouped by the subsystem or pathway that their identifiers have in BiGG, VMH, KEGG or MetaCyc, so a group may be only a fragment of its pathway.

reaction | equation | compartment | EC | gene rule | PMID
rxn00792: Biotin:CoA ligase (AMP-forming) | PPi + Biotinyl-5-AMP -> ATP + H+ + BIOT | cytosol | 6.2.1.11, 6.3.4.9, 6.3.4.10, 6.3.4.11, 6.3.4.15 | - | -
rxn02297: 6-Carboxyhexanoyl-CoA:L-alanine C-carboxyhexanoyltransferase | L-Alanine + H+ + Pimeloyl-CoA -> CoA + CO2 + 8-Amino-7-oxononanoate | cytosol | 2.3.1.47 | - | -
rxn02312: S-Adenosyl-L-methionine:8-amino-7-oxononanoate aminotransferase | 7-8-Diaminononanoate + S-Adenosyl-4-methylthio-2-oxobutanoate -> S-Adenosyl-L-methionine + 8-Amino-7-oxononanoate | cytosol | 2.6.1.62 | - | -
rxn06864: Biotinyl-5'-AMP:apo-[carboxylase] ligase (AMP-forming) | Biotinyl-5-AMP + Apo-[carboxylase] -> AMP + Holo-[carboxylase] | cytosol | 6.3.4.9, 6.3.4.10, 6.3.4.11, 6.3.4.15 | - | -